Biotin metabolism in Burkholderia cepacia LO6
Subsystem of AGORA2 Burkholderia cepacia LO6, a genome-scale metabolic model of Burkholderia cepacia LO6, version 2.01. It holds 5 reactions and 8 genes.

- L-alanine + proton + Pimeloyl-CoA <-> 8-Amino-7-oxononanoate + Carbon dioxide + Coenzyme A in the cytosol. 8-amino-7-oxononanoate synthase (EC 2.3.1.47), encoded by Burkholderia_cepacia_LO6__.RAST.CDS.3212 or Burkholderia_cepacia_LO6__.RAST.CDS.1410. MetaNetX MNXR733.
- 8-Amino-7-oxononanoate + S-Adenosyl-L-methionine <-> S-Adenosyl-4-methylthio-2-oxobutanoate + 7,8-Diaminononanoate in the cytosol. adenosylmethionine-8-amino-7-oxononanoate transaminase (EC 2.6.1.62), encoded by Burkholderia_cepacia_LO6__.RAST.CDS.510 or Burkholderia_cepacia_LO6__.RAST.CDS.1411. MetaNetX MNXR700.
- ATP + Carbon dioxide + 7,8-Diaminononanoate -> ADP + Dethiobiotin + 3 proton + hydrogenphosphate in the cytosol. dethiobiotin synthase (EC 6.3.3.3), encoded by Burkholderia_cepacia_LO6__.RAST.CDS.1409. MetaNetX MNXR1455.
- S-Adenosyl-L-methionine + Dethiobiotin + Sulfur -> Biotin + 5-Deoxyadenosine + proton + L-methionine in the cytosol. Biotin synthase (EC 2.8.1.6), encoded by Burkholderia_cepacia_LO6__.RAST.CDS.1408. MetaNetX MNXR81823.
- Holocarboxylase (biotin covalent bound to Lys residue of apoC) + ATP + Bicarbonate -> ADP + Carboxybiotin-carboxyl-carrier protein + proton + hydrogenphosphate in the cytosol. biotin-carboxyl-carrier-protein:carbon-dioxide ligase (ADP-forming), encoded by Burkholderia_cepacia_LO6__.RAST.CDS.3979 and unknown gene and Burkholderia_cepacia_LO6__.RAST.CDS.3978 and unknown gene.